L-methionine biosynthesis via salvage pathway in Alkalimonas amylolytica

Class: Amino-acid biosynthesis. Proteins placed by automatic annotation (unreviewed entries).

Sub-pathway: S-methyl-5-thio-alpha-D-ribose 1-phosphate from S-methyl-5'-thioadenosine (hydrolase route)
Step 1 of 2: adenosylhomocysteine nucleosidase (EC 3.2.2.9); methylthioadenosine nucleosidase (EC 3.2.2.16). Genes: mtnN (SAMN04488051_104247, A0A1H4CN42)
  S-methyl-5'-thioadenosine + H2O = 5-(methylsulfanyl)-D-ribose + adenine [RHEA:13617]
  S-adenosyl-L-homocysteine + H2O = S-(5-deoxy-D-ribos-5-yl)-L-homocysteine + adenine [RHEA:17805]
  5'-deoxyadenosine + H2O = 5-deoxy-D-ribose + adenine [RHEA:29859]
Step 2 of 2: S-methyl-5-thioribose kinase (EC 2.7.1.100). Genes: mtnK (SAMN04488051_10791, A0A1H4ELE3)
  5-(methylsulfanyl)-D-ribose + ATP = 5-(methylsulfanyl)-alpha-D-ribose 1-phosphate + ADP + H(+) [RHEA:22312]

Sub-pathway: L-methionine from S-methyl-5-thio-alpha-D-ribose 1-phosphate
Step 1 of 6: S-methyl-5-thioribose-1-phosphate isomerase (EC 5.3.1.23). Genes: mtnA (SAMN04488051_10792, A0A1H4EJZ5)
  5-(methylsulfanyl)-alpha-D-ribose 1-phosphate = 5-(methylsulfanyl)-D-ribulose 1-phosphate [RHEA:19989]
  5-deoxy-alpha-D-ribose 1-phosphate = 5-deoxy-D-ribulose 1-phosphate [RHEA:61296]
Step 2 of 6: methylthioribulose 1-phosphate dehydratase (EC 4.2.1.109). Genes: mtnB (SAMN04488051_10795, A0A1H4EK75)
  5-(methylsulfanyl)-D-ribulose 1-phosphate = 5-methylsulfanyl-2,3-dioxopentyl phosphate + H2O [RHEA:15549]
Step 3 of 6: acireductone synthase (EC 3.1.3.77). Genes: mtnC (SAMN04488051_10794, A0A1H4EL60)
  5-methylsulfanyl-2,3-dioxopentyl phosphate + H2O = 1,2-dihydroxy-5-(methylsulfanyl)pent-1-en-3-one + phosphate [RHEA:21700]
Step 5 of 6: acireductone dioxygenase (Fe(2+)-requiring) (EC 1.13.11.54); acireductone dioxygenase (Ni(2+)-requiring) (EC 1.13.11.53). Genes: mtnD (SAMN04488051_10793, A0A1H4EKJ9)
  1,2-dihydroxy-5-(methylsulfanyl)pent-1-en-3-one + O2 = 4-methylsulfanyl-2-oxobutanoate + formate + 2 H(+) [RHEA:24504]
  1,2-dihydroxy-5-(methylsulfanyl)pent-1-en-3-one + O2 = 3-(methylsulfanyl)propanoate + CO + formate + 2 H(+) [RHEA:14161]
